Organism: Miscanthus sinensis
Source: MapMan bin assignment (PLAZA 5.0)

Genes assigned to this bin (4):
Misin05G157800, Misin05G157900, MisinT487900, MisinT488000

MapMan bin: Chromatin organisation > post-translational histone modification > histone lysine methylation > class-I histone methyltransferase activities > PRC2 histone methylation complex > associated protein factors > histone H3 demethylase (ICU11/CP)
Identifier: 12.3.3.2.1.2.7
Parent bin: Chromatin organisation > post-translational histone modification > histone lysine methylation > class-I histone methyltransferase activities > PRC2 histone methylation complex > associated protein factors
